Peptidyl-diphthamide biosynthesis in Tolypocladium capitatum

Class: Protein modification. Proteins placed by automatic annotation (unreviewed entries).

Member: 2-(3-amino-3-carboxypropyl)histidine synthase (EC 2.5.1.108). Genes: TCAP_00810 (A0A2K3QP15)
  L-histidyl-[translation elongation factor 2] + S-adenosyl-L-methionine = 2-[(3S)-amino-3-carboxypropyl]-L-histidyl-[translation elongation factor 2] + S-methyl-5'-thioadenosine + H(+) [RHEA:36783]
Member: diphthine methyl ester synthase (EC 2.1.1.314). Genes: TCAP_05878 (A0A2K3Q9F0)
  2-[(3S)-amino-3-carboxypropyl]-L-histidyl-[translation elongation factor 2] + 4 S-adenosyl-L-methionine = diphthine methyl ester-[translation elongation factor 2] + 4 S-adenosyl-L-homocysteine + 3 H(+) [RHEA:42652]
Member. Genes: TCAP_00128 (A0A2K3QQZ0)
  [3Fe-4S](1+)-[protein] + Fe(2+)-[Dph3] = [3Fe-4S](0)-[protein] + Fe(3+)-[Dph3] [RHEA:71235]
  2 [3Fe-4S](0)-[protein] + 2 Fe(2+)-[Dph3] + NADH = 2 [4Fe-4S](1+)-[protein] + 2 [Dph3] + NAD(+) + H(+) [RHEA:71239]
Other members. Genes: TCAP_00418 (A0A2K3QQ73)
